Aspergillus quadrilineatus (floriformis) CBS 937.73 v1.0 (Aspquaf1)

Carbohydrate-active enzymes of this genome, by CAZy family (JGI protein ids).
Taxonomy ID: 1810911
Lineage: cellular organisms; Eukaryota; Opisthokonta; Fungi; Dikarya; Ascomycota; saccharomyceta; Pezizomycotina; leotiomyceta; Eurotiomycetes; Eurotiomycetidae; Eurotiales; Aspergillaceae; Aspergillus
PMID: 40371420
Glycoside Hydrolases (GH) in 297 proteins; GlycosylTransferases (GT) in 108 proteins; Polysaccharide Lyases (PL) in 25 proteins; Carbohydrate Esterases (CE) in 28 proteins; Auxiliary Activitys (AA) in 63 proteins; Carbohydrate-Binding Modules (CBM) in 81 proteins

GH1 (3): 159350; 127293; 137141
GH2 (10): 126830; 127896; 158067; 40722; 152101; 142546; 163996; 163717; 162182; 159151
GH3 (20): 144208; 159158; 161825; 21359; 159529; 83905; 157827; 157867; 154536; 141812; 159793; 128576; 159376; 94569; 161358; 140194; 146887; 160043; 139088; 144467
GH5 (16): 37612; 144542; 150235; 158887; 156340; 150944; 143485; 157569; 125184; 160820; 10878; 132851; 132842; 76873; 120815; 160592
GH5+CBM1 (1): 144373
GH6 (1): 152289
GH7 (2): 7499; 161913
GH10 (4): 146430; 142392; 145203; 145224
GH10+CBM1 (1): 154475
GH11 (2): 164220; 134517
GH12 (1): 142775
GH13 (8): 135758; 158916; 160312; 144557; 159838; 136795; 113263; 26527
GH13+CBM20 (1): 140794
GH13+GH133 (1): 119246
GH13+GT5 (2): 161981; 145414
GH15+CBM20 (2): 144028; 139864
GH16 (13): 131615; 163590; 161545; 130290; 120896; 106725; 124040; 92868; 136090; 126392; 118948; 121909; 162234
GH17 (5): 119945; 45793; 146230; 121608; 54282
GH18 (12): 137982; 149179; 149481; 92105; 164055; 160007; 123518; 119526; 123516; 149028; 162439; 145800
GH18+CBM18+GH18 (1): 143391
GH20 (2): 18120; 163493
GH24 (1): 142052
GH25 (3): 160538; 155125; 134258
GH26 (1): 144364
GH27 (4): 122976; 142420; 156463; 152366
GH27+CBMnc (1): 158407
GH28 (10): 157659; 157953; 146246; 144269; 145677; 164040; 146557; 164197; 149893; 144446
GH28+GH78 (1): 144092
GH31 (9): 123596; 158457; 160117; 115541; 158423; 158920; 92439; 159682; 30571
GH32 (2): 129840; 162259
GH33 (1): 149075
GH35 (5): 148717; 155741; 163786; 158217; 11061
GH36 (4): 150418; 152070; 51731; 146922
GH37 (1): 71663
GH38 (1): 120633
GH39 (1): 149029
GH43 (11): 110774; 138570; 162399; 156614; 110770; 164394; 158672; 120882; 152726; 142125; 138341
GH43+CBM35 (2): 121875; 160144
GH43+CBM6 (1): 152662
GH43+CBM91 (6): 145866; 50038; 159751; 155233; 151651; 142345
GH43+CBMnc (1): 151697
GH45 (1): 150634
GH47 (6): 64529; 137230; 54381; 157810; 161697; 130620
GH51 (2): 142874; 129559
GH53 (1): 72834
GH54+CBM42 (1): 148194
GH55 (6): 153792; 139092; 147650; 155908; 146467; 142595
GH55+CBM50 (1): 144670
GH62 (3): 163553; 139128; 156213
GH63 (1): 152797
GH65 (1): 34939
GH67 (1): 163050
GH71 (5): 139233; 157518; 139315; 119214; 156163
GH71+CBM24+CBM24 (1): 160300
GH72 (2): 101089; 123063
GH72+CBM43 (3): 30659; 54325; 155026
GH74 (1): 158030
GH74+CBM1 (1): 153575
GH75 (2): 2888; 139979
GH76 (6): 159154; 150518; 138161; 136181; 69455; 139615
GH78 (6): 152050; 155002; 154864; 157041; 145616; 155244
GH79+CBMnc+GH78 (1): 158310
GH81 (1): 130965
GH88 (3): 146162; 164378; 145475
GH92 (5): 147871; 137807; 151239; 157748; 7853
GH93 (2): 136085; 150153
GH95 (2): 150430; 164409
GH95+GH1 (1): 138213
GH105 (4): 155829; 93810; 162176; 160616
GH114 (2): 125965; 4132
GH115 (1): 152163
GH125 (1): 139348
GH127 (1): 157043
GH128 (2): 118931; 139094
GH131 (1): 148857
GH132 (2): 141766; 117134
GH134 (3): 153027; 156339; 144382
GH135 (3): 134953; 155454; 147718
GH140 (1): 137064
GH142 (1): 164371
GH154 (3): 146763; 164379; 159912
GHnc (6): 154950; 375; 47036; 8881; 26823; 131353
GHnc+CBM50 (1): 155276
GT1 (11): 149680; 163908; 140305; 72926; 87146; 117427; 137653; 159346; 142484; 159077; 12076
GT2 (13): 32750; 19270; 111372; 118397; 151702; 143198; 153385; 26589; 123208; 131220; 1434; 156354; 122008
GT3 (1): 116696
GT4 (8): 101898; 34780; 159336; 147715; 155456; 72826; 64200; 11920
GT8 (4): 35531; 141979; 60897; 135891
GT15 (3): 23368; 129722; 67987
GT20 (5): 11724; 160507; 135988; 79197; 150524
GT21 (1): 121182
GT22 (4): 141758; 161751; 24920; 118053
GT24 (1): 136877
GT31 (3): 134600; 134863; 118557
GT32 (9): 153782; 113682; 145638; 143766; 93647; 145752; 139045; 135739; 122794
GT33 (1): 152118
GT34 (2): 152881; 122856
GT35 (1): 151670
GT39 (3): 154011; 24580; 24224
GT41 (1): 92676
GT48 (1): 160460
GT50 (1): 150821
GT57 (2): 164133; 160161
GT58 (1): 158283
GT59 (1): 140926
GT62 (3): 141586; 57033; 139029
GT66 (1): 8958
GT69 (2): 138676; 131272
GT71 (3): 162843; 108174; 120454
GT76 (1): 76098
GT90 (1): 147137
GT90+GT8 (1): 140173
GTnc (16): 120451; 138065; 135314; 120837; 153579; 144944; 147162; 55204; 163799; 127665; 138006; 37625; 139842; 132088; 135573; 161144
PL1 (11): 157740; 158302; 162968; 147455; 147615; 141748; 157732; 158660; 160421; 156253; 42093
PL3 (5): 161845; 98586; 142873; 131802; 162562
PL4 (4): 164007; 144207; 162016; 25279
PL9 (1): 142878
PL11 (1): 142872
PL20 (1): 156643
PL26 (1): 149098
PL27 (1): 156358
CE1 (2): 147283; 142910
CE4 (5): 163001; 140691; 151967; 158224; 142107
CE5 (4): 122734; 122803; 157271; 143287
CE8 (2): 136143; 112948
CE8+GH28 (1): 159830
CE9 (1): 128596
CE12 (2): 138885; 110860
CE16 (3): 137065; 145755; 145846
CEnc (6): 156870; 149642; 162976; 111044; 27480; 12801
AA1 (9): 144017; 137154; 162097; 107636; 142477; 145429; 153023; 130648; 30809
AA2 (2): 86902; 144960
AA3 (28): 51789; 145816; 162679; 138726; 154096; 162364; 142904; 160376; 160100; 163062; 149031; 159185; 159947; 159432; 163978; 154762; 38796; 152243; 156402; 102496; 164386; 128597; 155501; 154843; 70616; 157808; 144198; 124511
AA4 (4): 152733; 144134; 136936; 145552
AA6 (1): 92118
AA7 (1): 154261
AA8 (1): 158074
AA8+AA3 (1): 155872
AA9 (8): 127414; 123296; 158447; 149689; 147864; 84267; 142555; 151695
AA9+CBM1 (2): 154181; 152225
AA11 (2): 91116; 132173
AA13 (1): 137724
AA13+CBM20 (1): 151492
AA16 (1): 130604
CBM1+GH5 (1): 145020
CBM1+GH6 (1): 133745
CBM18+CBM18 (1): 128054
CBM18+CBM18+GH18 (3): 156468; 152522; 162880
CBM18+CE4+CBM18 (1): 19666
CBM18+GH16 (1): 551
CBM18+GH18 (3): 156494; 156593; 159325
CBM21 (1): 152608
CBM48 (2): 100828; 93247
CBM48+GH13 (1): 150740
CBM50 (2): 145801; 139970
CBM50+CBM18+CBM18+CBM18 (1): 145919
CBM50+CBM18+GH18 (5): 156092; 156685; 154693; 144776; 142396
CBM50+CBM50 (2): 152737; 144777
CBM50+CBM50+CBM18+GH18 (3): 145757; 154173; 145264
CBM50+CBM50+CBM50 (2): 142213; 156621
CBM50+CBM50+CBM50+CBM50 (5): 139495; 160413; 141715; 142212; 144757
CBM50+CBM50+CBM50+CBM50+CBM50 (2): 164054; 160601
CBM50+CBM50+CBM50+CBM50+CBM50+CBM50 (1): 156495
CBM50+GH55 (1): 161643
CBM52+CBM52 (1): 159062
CBM63 (1): 15754
CBM87+CE18 (1): 120588
CBMnc+GH78 (1): 157203